Cyanoamino acid metabolism - Avibacterium volantium
KEGG pathway avt00460
Organism: Avibacterium volantium (Prokaryotes > Bacteria > other Gammaproteobacteria > Avibacterium)
The steps and any description are KEGG's general ones. This genome's genes are matched to them by orthology.
Class: Metabolism > Metabolism of other amino acids

## Reactions
- L-Aspartate => L-Asparagine. ATP + L-Aspartate + Ammonia <=> AMP + Diphosphate + L-Asparagine (R00483, EC 6.3.1.1). Catalysed by aspartate--ammonia ligase: asnA (NCTC3438_00231).
- L-Asparagine => L-Aspartate. L-Asparagine + H2O <=> L-Aspartate + Ammonia (R00485, EC 3.5.1.1). Catalysed by L-asparaginase: ansB (NCTC3438_00133).
- Glycine <=> L-Serine. 5,10-Methylenetetrahydrofolate + Glycine + H2O <=> Tetrahydrofolate + L-Serine (R00945, EC 2.1.2.1). Catalysed by glycine hydroxymethyltransferase: glyA (NCTC3438_01770).
